One subsystem of EMBL GEMs Butyrivibrio hungatei NK4A153, a genome-scale metabolic model of Butyrivibrio hungatei NK4A153: 3 reactions and 3 genes.
The model file names no subsystems; reactions are grouped by the subsystem or pathway that their identifiers have in BiGG, VMH, KEGG or MetaCyc, so a group may be only a fragment of its pathway.

1. DCMP deaminase, EC 3.5.4.12
   DCMP + H+ + H2O <=> DUMP + Ammonium  (cytosol)
   Genes: WP_026656532.1

2. ITP:cytidine 5'-phosphotransferase, EC 2.7.1.48
   Cytidine + ITP => CMP + H+ + IDP  (cytosol)
   Genes: WP_026655798.1

3. Uridine kinase (ITP:Uridine), EC 2.7.1.48
   ITP + Uridine => H+ + IDP + UMP  (cytosol)
   Genes: WP_026655316.1 or WP_026655798.1

Genes: WP_026656532.1, WP_026655798.1, WP_026655316.1

Subsystem: Pyrimidine metabolism